Phospholipid metabolism in Nocardia farcinica IFM 10152

Class: Lipid metabolism. Proteins placed by automatic annotation (unreviewed entries).

Other members. Genes: pgsA2 (NFA_38580, Q5YSY5), pgsA1 (NFA_24840, Q5YWW0)
